Amino acid metabolism > biosynthesis > shikimate family > tryptophan > anthranilate phosphoribosyltransferase
Fragaria vesca, MapMan bin assignment (PLAZA 5.0)

Identifier: 4.1.5.3.2
Parent bin: Amino acid metabolism > biosynthesis > shikimate family > tryptophan

Genes assigned to this bin (1):
- FvH4_5g05490
